Organism: Gossypium hirsutum
Source: MapMan bin assignment (PLAZA 5.0)

Genes assigned to this bin (201):
Gohir.A01G133400 Gohir.A01G227600 Gohir.A02G029600 Gohir.A02G048900 Gohir.A02G112700 Gohir.A02G114000 Gohir.A02G131001 Gohir.A02G143000 Gohir.A02G167901 Gohir.A03G001300 Gohir.A03G021532 Gohir.A03G025900 Gohir.A03G055600 Gohir.A03G071250 Gohir.A03G176000 Gohir.A04G087600 Gohir.A04G089900 Gohir.A05G009000 Gohir.A05G029100 Gohir.A05G039800 Gohir.A05G041000 Gohir.A05G041400 Gohir.A05G041450 Gohir.A05G068600 Gohir.A05G108800
Gohir.A05G115000 Gohir.A05G137300 Gohir.A05G159700 Gohir.A05G226400 Gohir.A05G246600 Gohir.A05G276500 Gohir.A06G084900 Gohir.A06G086300 Gohir.A06G086500 Gohir.A06G164500 Gohir.A06G170300 Gohir.A06G178700 Gohir.A06G178800 Gohir.A06G191300 Gohir.A06G192600 Gohir.A07G035400 Gohir.A07G046100 Gohir.A07G047500 Gohir.A07G102500 Gohir.A07G124800 Gohir.A07G126600 Gohir.A07G167600 Gohir.A08G000197 Gohir.A08G010800 Gohir.A08G027900
Gohir.A08G033800 Gohir.A08G038900 Gohir.A08G044200 Gohir.A08G051800 Gohir.A08G053800 Gohir.A08G097786 Gohir.A08G099868 Gohir.A08G144900 Gohir.A09G067000 Gohir.A09G082400 Gohir.A09G152900 Gohir.A09G167300 Gohir.A09G174600 Gohir.A09G192300 Gohir.A10G026700 Gohir.A10G026733 Gohir.A10G026766 Gohir.A10G026800 Gohir.A10G026850 Gohir.A10G071100 Gohir.A10G071150 Gohir.A10G080300 Gohir.A10G096600 Gohir.A10G163400 Gohir.A10G196500
Gohir.A10G224300 Gohir.A10G229800 Gohir.A11G030400 Gohir.A11G038100 Gohir.A11G094600 Gohir.A11G095200 Gohir.A11G202000 Gohir.A11G206300 Gohir.A11G264500 Gohir.A12G013000 Gohir.A12G052000 Gohir.A12G083322 Gohir.A12G111000 Gohir.A12G138800 Gohir.A12G182400 Gohir.A12G194400 Gohir.A12G208500 Gohir.A12G234900 Gohir.A12G252000 Gohir.A13G077800 Gohir.A13G173800 Gohir.A13G187900 Gohir.A13G193900 Gohir.A13G234700 Gohir.D01G117800
Gohir.D01G217400 Gohir.D02G037400 Gohir.D02G054200 Gohir.D02G199800 Gohir.D03G012100 Gohir.D03G037400 Gohir.D03G042400 Gohir.D03G060611 Gohir.D03G072600 Gohir.D03G097800 Gohir.D03G111000 Gohir.D03G142600 Gohir.D03G148700 Gohir.D03G170966 Gohir.D04G128000 Gohir.D04G130000 Gohir.D05G009700 Gohir.D05G030600 Gohir.D05G041300 Gohir.D05G042700 Gohir.D05G043100 Gohir.D05G071600 Gohir.D05G108900 Gohir.D05G115400 Gohir.D05G139300
Gohir.D05G162400 Gohir.D05G229100 Gohir.D05G248100 Gohir.D05G278200 Gohir.D06G045350 Gohir.D06G084100 Gohir.D06G085700 Gohir.D06G086000 Gohir.D06G133450 Gohir.D06G170000 Gohir.D06G174300 Gohir.D06G174400 Gohir.D06G178100 Gohir.D06G199700 Gohir.D06G200500 Gohir.D07G039400 Gohir.D07G050400 Gohir.D07G051700 Gohir.D07G058800 Gohir.D07G106500 Gohir.D07G129200 Gohir.D07G130700 Gohir.D08G021100 Gohir.D08G038600 Gohir.D08G038700
Gohir.D08G044400 Gohir.D08G049100 Gohir.D08G053900 Gohir.D08G061500 Gohir.D08G063500 Gohir.D08G132200 Gohir.D08G165900 Gohir.D09G066600 Gohir.D09G082200 Gohir.D09G148700 Gohir.D09G163200 Gohir.D09G171650 Gohir.D09G181733 Gohir.D09G186500 Gohir.D10G027216 Gohir.D10G027232 Gohir.D10G027248 Gohir.D10G027264 Gohir.D10G027280 Gohir.D10G071000 Gohir.D10G080000 Gohir.D10G080100 Gohir.D10G091500 Gohir.D10G169700 Gohir.D10G203600
Gohir.D10G237300 Gohir.D10G244000 Gohir.D11G029000 Gohir.D11G041400 Gohir.D11G099600 Gohir.D11G100200 Gohir.D11G217400 Gohir.D11G221100 Gohir.D11G274700 Gohir.D12G013800 Gohir.D12G020701 Gohir.D12G050300 Gohir.D12G093000 Gohir.D12G114300 Gohir.D12G143200 Gohir.D12G185500 Gohir.D12G196900 Gohir.D12G211100 Gohir.D12G236000 Gohir.D12G252900 Gohir.D12G253500 Gohir.D13G077000 Gohir.D13G179500 Gohir.D13G194800 Gohir.D13G199700
Gohir.D13G240400

MapMan bin: Solute transport > carrier-mediated transport > solute transporter (MTCC)
Identifier: 24.2.13
Parent bin: Solute transport > carrier-mediated transport
